Nostoc_muscorum_FACHB-395_SEED_model (elenagasl/regolith-fertilization-models): Biosynthesis of unsaturated fatty acids
Organism: Desmonostoc muscorum
10 reactions and 1 gene.
The model file names no subsystems; reactions are grouped by the subsystem or pathway that their identifiers have in BiGG, VMH, KEGG or MetaCyc, so a group may be only a fragment of its pathway.

1. rxn11726 (rxn11726_c0), EC 3.1.2.-
   H2O + (7Z,10Z,13Z,16Z)-Docosatetraenoyl-CoA <=> CoA + 2 H+ + Adrenic acid  (cytosol_0)
   Genes: fig|2692907.3.peg.4549

2. rxn11723 (rxn11723_c0), EC 3.1.2.-
   H2O + Nervonoyl-CoA <=> CoA + 2 H+ + Nervonic acid  (cytosol_0)
   Genes: fig|2692907.3.peg.4549

3. rxn11724 (rxn11724_c0), EC 3.1.2.-
   H2O + (7Z,10Z,13Z,16Z,19Z)-Docosapentaenoyl-CoA <=> CoA + 2 H+ + Docosapentaenoic acid  (cytosol_0)
   Genes: fig|2692907.3.peg.4549

4. rxn11721 (rxn11721_c0), EC 3.1.2.-
   H2O + Icosenoyl-CoA <=> CoA + 2 H+ + Icosenoic acid  (cytosol_0)
   Genes: fig|2692907.3.peg.4549

5. rxn11719 (rxn11719_c0), EC 3.1.2.-
   H2O + Behenoyl-CoA <=> CoA + H+ + Docosanoate  (cytosol_0)
   Genes: fig|2692907.3.peg.4549

6. rxn11722 (rxn11722_c0), EC 3.1.2.-
   H2O + Docosenoyl-CoA <=> CoA + 2 H+ + Erucic acid  (cytosol_0)
   Genes: fig|2692907.3.peg.4549

7. rxn11801 (rxn11801_c0), EC 3.1.2.-
   H2O + (13Z,16Z)-Docosadi-13,16-enoyl-CoA <=> CoA + 2 H+ + 13,16-Docosadienoic acid  (cytosol_0)
   Genes: fig|2692907.3.peg.4549

8. rxn11727 (rxn11727_c0), EC 3.1.2.-
   H2O + (11Z,14Z,17Z)-Icosatrienoyl-CoA <=> CoA + 2 H+ + ETA  (cytosol_0)
   Genes: fig|2692907.3.peg.4549

9. rxn11720 (rxn11720_c0), EC 3.1.2.-
   H2O + Lignoceroyl-CoA <=> CoA + 2 H+ + tetracosanoate  (cytosol_0)
   Genes: fig|2692907.3.peg.4549

10. rxn11725 (rxn11725_c0), EC 3.1.2.-
   H2O + (11Z,14Z)-Icosadienoyl-CoA <=> CoA + 2 H+ + Icosadienoic acid  (cytosol_0)
   Genes: fig|2692907.3.peg.4549